Pathway: Other types of O-glycan biosynthesis - Agromyces intestinalis
KEGG pathway ail00514
Organism: Agromyces intestinalis (Prokaryotes > Bacteria > Actinomycetota > Agromyces)
The steps and any description are KEGG's general ones. This genome's genes are matched to them by orthology.
Only part of this genome's gene assignments is listed here.
Class: Metabolism > Glycan biosynthesis and metabolism

O-linked glycosylation is the attachment of monosaccharides to the hydroxyl groups of amino acids, mostly serine and threonine, and is found in eukaryotes, archaea and bacteria. O-glycans exhibit diverse types of modifications where the innermost monosaccharide is N-acetylgalactosamine (map00512), mannose in mammals (map00515), and others (this map) including N-acetylglucosamine, fucose, glucose, galactose, mannose in yeast and arabinose in plants.

Reactions
- Dolichyl phosphate D-mannose + [Protein]-L-serine <=> Dolichyl phosphate + G13027 (R07620, EC 2.4.1.109). Catalysed by dolichyl-phosphate-mannose-protein mannosyltransferase: FLP10_13845.
